Lipopolysaccharide biosynthesis in Desulfosarcina alkanivorans

Class: Bacterial outer membrane biogenesis. Proteins placed by automatic annotation (unreviewed entries).

Member: 3-deoxy-8-phosphooctulonate synthase (EC 2.5.1.55). Genes: kdsA (DSCA_04710, A0A5K7YIG3)
  D-arabinose 5-phosphate + phosphoenolpyruvate + H2O = 3-deoxy-alpha-D-manno-2-octulosonate-8-phosphate + phosphate [RHEA:14053]
